Organism: Setaria italica
Source: PlantRegMap (part 2 of 4)
Method: promoter scan with the factor's binding motif, no further support

Genes with the motif in their promoter, continued:
Seita.9G402600, Seita.9G546300, Seita.5G440300, Seita.7G012000, Seita.7G016600, Seita.9G549400, Seita.8G133100, Seita.5G104500, Seita.4G184100, Seita.1G238000, Seita.4G127400, Seita.7G130400, Seita.3G383700, Seita.8G090200, Seita.3G382200, Seita.3G323100, Seita.5G376300, Seita.2G104900, Seita.9G014400, Seita.9G349000, Seita.5G268600, Seita.3G076100, Seita.2G398400, Seita.8G061500, Seita.8G135100,
Seita.4G081000, Seita.9G282000, Seita.2G141900, Seita.1G056900, Seita.9G491600, Seita.7G039500, Seita.4G284200, Seita.1G320000, Seita.7G136000, Seita.4G148100, Seita.9G545800, Seita.3G380100, Seita.2G265500, Seita.1G225600, Seita.8G215900, Seita.5G062700, Seita.1G145500, Seita.4G281200, Seita.3G183500, Seita.7G278500, Seita.6G047000, Seita.6G069700, Seita.4G109600, Seita.5G068300, Seita.5G241700,
Seita.2G010700, Seita.1G059700, Seita.8G120200, Seita.5G306200, Seita.3G353700, Seita.3G164000, Seita.6G112500, Seita.8G206400, Seita.9G182200, Seita.5G458100, Seita.5G226900, Seita.4G218200, Seita.4G228300, Seita.3G250500, Seita.9G087600, Seita.3G230600, Seita.3G095700, Seita.6G113800, Seita.6G189100, Seita.8G001300, Seita.9G217400, Seita.7G082200, Seita.1G088800, Seita.7G042100, Seita.5G331700,
Seita.7G124000, Seita.1G046400, Seita.6G012800, Seita.3G018300, Seita.4G033000, Seita.7G244600, Seita.3G109800, Seita.9G372400, Seita.3G348100, Seita.3G295900, Seita.3G035100, Seita.7G239000, Seita.1G092000, Seita.7G150600, Seita.4G211200, Seita.2G000500, Seita.1G258400, Seita.9G394200, Seita.4G237800, Seita.3G048200, Seita.3G354000, Seita.1G354300, Seita.1G049300, Seita.9G559300, Seita.9G174600,
Seita.6G195100, Seita.5G254700, Seita.3G394000, Seita.2G352000, Seita.9G299800, Seita.9G061900, Seita.9G296600, Seita.5G197500, Seita.9G007600, Seita.7G074100, Seita.1G008900, Seita.3G202700, Seita.4G276300, Seita.9G291800, Seita.9G257600, Seita.2G353100, Seita.8G189900, Seita.3G105100, Seita.2G440100, Seita.1G251400, Seita.1G014400, Seita.1G075300, Seita.2G113800, Seita.5G296900, Seita.4G282300,
Seita.4G008000, Seita.7G169800, Seita.5G262600, Seita.7G133600, Seita.7G011500, Seita.4G081100, Seita.9G243000, Seita.7G089400, Seita.9G373400, Seita.3G074900, Seita.4G000600, Seita.9G569700, Seita.8G022500, Seita.8G180800, Seita.1G056700, Seita.6G018300, Seita.9G183700, Seita.7G077000, Seita.7G259500, Seita.3G067300, Seita.5G442500, Seita.1G026200, Seita.9G177200, Seita.7G075100, Seita.5G338700,
Seita.3G092000, Seita.2G145900, Seita.2G084300, Seita.1G290500, Seita.3G356800, Seita.9G168000, Seita.3G274700, Seita.2G353800, Seita.4G288600, Seita.2G124100, Seita.2G083600, Seita.7G220300, Seita.5G132300, Seita.7G217700, Seita.5G199700, Seita.4G154000, Seita.9G369200, Seita.9G158000, Seita.4G038000, Seita.2G302600, Seita.1G261900, Seita.3G117400, Seita.1G168500, Seita.2G150500, Seita.7G008500,
Seita.3G248900, Seita.7G044200, Seita.3G309100, Seita.2G158100, Seita.9G381400, Seita.7G114700, Seita.6G011100, Seita.7G005900, Seita.9G327600, Seita.6G147800, Seita.7G053500, Seita.2G138800, Seita.2G259400, Seita.2G253900, Seita.3G260200, Seita.1G380300, Seita.2G101800, Seita.7G062200, Seita.9G372100, Seita.5G080800, Seita.5G092600, Seita.3G034700, Seita.6G245300, Seita.1G231400, Seita.5G412000,
Seita.6G172500, Seita.7G171600, Seita.7G103900, Seita.4G134300, Seita.6G147500, Seita.3G024300, Seita.6G162100, Seita.4G172300, Seita.3G131000, Seita.5G102000, Seita.3G004900, Seita.8G137500, Seita.2G066700, Seita.9G412800, Seita.5G216700, Seita.1G091400, Seita.2G325900, Seita.5G249600, Seita.9G479000, Seita.2G186000, Seita.8G063500, Seita.8G060000, Seita.2G222200, Seita.9G539400, Seita.1G136200,
Seita.6G136700, Seita.2G218700, Seita.9G120400, Seita.2G031000, Seita.2G406100, Seita.9G217900, Seita.9G118900, Seita.5G297900, Seita.3G130900, Seita.5G042200, Seita.5G035000, Seita.5G020700, Seita.8G202800, Seita.3G292500, Seita.5G285100, Seita.2G106200, Seita.5G446300, Seita.5G018900, Seita.2G412900, Seita.5G362200, Seita.3G167500, Seita.4G212800, Seita.4G099100, Seita.4G010300, Seita.3G357100,
Seita.4G214800, Seita.7G271800, Seita.1G037800, Seita.7G138200, Seita.3G397800, Seita.3G374500, Seita.5G057000, Seita.3G337300, Seita.7G098200, Seita.9G248600, Seita.5G089800, Seita.4G189000, Seita.3G104600, Seita.3G326300, Seita.5G206500, Seita.5G344300, Seita.7G004200, Seita.4G023200, Seita.1G331900, Seita.2G127100, Seita.1G055000, Seita.7G049200, Seita.2G114000, Seita.9G270800, Seita.9G576400,
Seita.5G467600, Seita.2G211300, Seita.9G435800, Seita.3G375700, Seita.3G347600, Seita.4G042900, Seita.5G279100, Seita.5G077700, Seita.1G194900, Seita.9G159100, Seita.9G307800, Seita.2G440200, Seita.2G152600, Seita.1G153900, Seita.8G135800, Seita.7G231900, Seita.6G184500, Seita.1G287000, Seita.4G229400, Seita.8G122400, Seita.3G099400, Seita.3G244800, Seita.1G130800, Seita.7G133000, Seita.2G437500,
Seita.7G041600, Seita.9G176300, Seita.2G272700, Seita.4G133700, Seita.8G205400, Seita.8G040800, Seita.2G294700, Seita.3G406000, Seita.2G084800, Seita.8G025200, Seita.7G003600, Seita.7G007700, Seita.3G307200, Seita.1G260100, Seita.8G164900, Seita.5G420500, Seita.8G168400, Seita.1G154900, Seita.2G058500, Seita.7G019700, Seita.5G279500, Seita.3G291800, Seita.3G005400, Seita.1G001800, Seita.3G013600,
Seita.6G127700, Seita.3G398500, Seita.8G176100, Seita.5G017500, Seita.3G147900, Seita.4G137100, Seita.2G096100, Seita.6G119000, Seita.9G468700, Seita.9G463300, Seita.6G177100, Seita.9G479100, Seita.3G075900, Seita.6G166300, Seita.6G054000, Seita.3G222600, Seita.2G357800, Seita.7G329200, Seita.2G186900, Seita.8G177800, Seita.7G063600, Seita.5G176500, Seita.1G155100, Seita.6G049300, Seita.5G053500,
Seita.3G046400, Seita.9G358300, Seita.9G323100, Seita.2G344800, Seita.6G215100, Seita.4G282200, Seita.5G073500, Seita.9G100800, Seita.9G580100, Seita.2G312900, Seita.1G073500, Seita.4G272700, Seita.9G236000, Seita.5G015300, Seita.5G026800, Seita.2G046100, Seita.3G378900, Seita.2G121100, Seita.2G384000, Seita.2G301400, Seita.1G379100, Seita.7G015900, Seita.9G558400, Seita.3G277800, Seita.1G045000,
Seita.5G464200, Seita.3G373800, Seita.1G366000, Seita.7G314400, Seita.9G523200, Seita.7G094100, Seita.7G058900, Seita.3G179000, Seita.7G310200, Seita.6G060700, Seita.9G189300, Seita.3G358800, Seita.1G280500, Seita.3G408400, Seita.5G161100, Seita.3G321100, Seita.2G184700, Seita.1G156800, Seita.6G100100, Seita.5G168500, Seita.3G171500, Seita.3G305800, Seita.9G338400, Seita.1G103300, Seita.8G023700,
Seita.7G062700, Seita.7G306700, Seita.5G028300, Seita.1G042500, Seita.5G075900, Seita.2G222300, Seita.4G208500, Seita.6G049200, Seita.7G279900, Seita.6G030200, Seita.9G054300, Seita.4G172200, Seita.6G253400, Seita.3G401200, Seita.5G019500, Seita.9G357800, Seita.4G234900, Seita.1G243400, Seita.3G150600, Seita.1G266500, Seita.9G502000, Seita.5G238400, Seita.7G297500, Seita.6G068800, Seita.3G275700,
Seita.9G157900, Seita.6G072200, Seita.5G186000, Seita.3G051400, Seita.7G028600, Seita.5G239500, Seita.4G106500, Seita.1G358400, Seita.7G287700, Seita.4G023800, Seita.3G370800, Seita.9G177500, Seita.2G193000, Seita.7G116100, Seita.2G311400, Seita.5G183900, Seita.5G296000, Seita.9G490700, Seita.2G199600, Seita.2G383000, Seita.9G514300, Seita.8G097400, Seita.5G041100, Seita.2G411400, Seita.4G218800,
Seita.2G317600, Seita.3G185300, Seita.9G392700, Seita.1G029300, Seita.3G315800, Seita.8G226200, Seita.3G014800, Seita.9G554200, Seita.9G038900, Seita.9G253200, Seita.9G365600, Seita.5G161000, Seita.7G131800, Seita.9G300400, Seita.9G085800, Seita.9G442800, Seita.6G095400, Seita.7G108500, Seita.2G371400, Seita.9G443900, Seita.4G236500, Seita.7G054100, Seita.4G145200, Seita.2G075900, Seita.2G285000,
Seita.5G000600, Seita.4G111100, Seita.4G112700, Seita.6G062600, Seita.7G329700, Seita.3G336800, Seita.1G297300, Seita.9G323600, Seita.9G328700, Seita.2G202600, Seita.3G212200, Seita.8G020400, Seita.1G050400, Seita.3G128100, Seita.8G181800, Seita.7G122300, Seita.5G369400, Seita.5G186300, Seita.6G121300, Seita.2G287800, Seita.6G210100, Seita.7G252900, Seita.3G286400, Seita.2G281600, Seita.6G150300,
Seita.4G227500, Seita.6G005200, Seita.5G135500, Seita.8G160200, Seita.7G078900, Seita.4G103900, Seita.9G516900, Seita.6G107900, Seita.2G057100, Seita.4G076500, Seita.9G491300, Seita.5G313300, Seita.1G167500, Seita.3G047100, Seita.1G121600, Seita.9G385600, Seita.9G021400, Seita.9G520100, Seita.6G201600, Seita.1G360500, Seita.2G235900, Seita.7G105300, Seita.3G325800, Seita.5G284800, Seita.3G267100,
Seita.3G118600, Seita.7G295800, Seita.3G089100, Seita.5G110300, Seita.5G099500, Seita.9G537400, Seita.8G159100, Seita.9G191800, Seita.7G164000, Seita.1G347900, Seita.5G132500, Seita.3G091900, Seita.9G249800, Seita.1G090600, Seita.3G404900, Seita.2G008800, Seita.9G308000, Seita.6G012000, Seita.5G142500, Seita.1G230200, Seita.9G300800, Seita.3G098300, Seita.7G002900, Seita.1G362900, Seita.6G049900,
Seita.7G142400, Seita.9G018600, Seita.3G243200, Seita.7G301800, Seita.1G268000, Seita.3G286800, Seita.7G285200, Seita.9G060300, Seita.7G316500, Seita.1G351000, Seita.2G029700, Seita.3G019600, Seita.1G094100, Seita.7G032700, Seita.4G270700, Seita.2G297400, Seita.5G211100, Seita.7G263800, Seita.4G074400, Seita.1G357900, Seita.3G407100, Seita.1G365900, Seita.3G343800, Seita.1G100900, Seita.5G203300,
Seita.9G359400, Seita.5G463100, Seita.2G077600, Seita.9G303400, Seita.5G021300, Seita.8G172600, Seita.4G226300, Seita.7G071700, Seita.3G121000, Seita.4G131500, Seita.1G233200, Seita.9G580600, Seita.3G241100, Seita.1G050100, Seita.2G067800, Seita.9G272200, Seita.9G082800, Seita.5G411100, Seita.3G168700, Seita.8G244100, Seita.3G044700, Seita.5G429000, Seita.3G180400, Seita.2G113100, Seita.9G520400,
Seita.1G071900, Seita.8G052800, Seita.2G396700, Seita.5G431700, Seita.2G279900, Seita.8G129800, Seita.4G277200, Seita.9G394000, Seita.6G003400, Seita.8G004900, Seita.9G218100, Seita.6G043400, Seita.9G505600, Seita.8G027100, Seita.7G223700, Seita.6G101400, Seita.7G045800, Seita.4G201400, Seita.6G005500, Seita.3G249200, Seita.1G051200, Seita.2G142700, Seita.9G501000, Seita.3G339000, Seita.1G040400,
Seita.5G215500, Seita.1G095300, Seita.4G092600, Seita.8G037300, Seita.7G296800, Seita.9G074900, Seita.9G511400, Seita.3G139700, Seita.3G119600, Seita.8G203700, Seita.9G198600, Seita.3G397000, Seita.2G294300, Seita.8G211100, Seita.4G048600, Seita.4G146000, Seita.2G436800, Seita.3G007300, Seita.2G322100, Seita.4G055900, Seita.2G000400, Seita.9G549600, Seita.5G344100, Seita.1G172700, Seita.7G013700,
Seita.9G481600, Seita.9G262600, Seita.9G055900, Seita.7G163400, Seita.7G220100, Seita.9G341800, Seita.1G225300, Seita.9G557200, Seita.9G025800, Seita.1G045900, Seita.2G238300, Seita.5G348200, Seita.4G185400, Seita.4G233600, Seita.3G153100, Seita.2G363100, Seita.2G395300, Seita.6G135300, Seita.8G126000, Seita.5G169800, Seita.6G065500, Seita.1G283300, Seita.1G126700, Seita.1G176900, Seita.4G016300,
Seita.3G374200, Seita.2G401000, Seita.9G207800, Seita.7G151600, Seita.2G085700, Seita.7G040900, Seita.1G226500, Seita.1G246300, Seita.3G247500, Seita.4G176600, Seita.4G135300, Seita.4G244800, Seita.2G013300, Seita.8G124600, Seita.7G163000, Seita.2G374900, Seita.5G142000, Seita.6G058200, Seita.7G088400, Seita.3G067700, Seita.9G400900, Seita.6G053600, Seita.5G030600, Seita.J030500, Seita.8G024000,
Seita.5G168900, Seita.5G369600, Seita.3G244000, Seita.7G111600, Seita.7G285500, Seita.5G094900, Seita.5G427800, Seita.3G388300, Seita.2G366200, Seita.6G171100, Seita.1G219400, Seita.9G515800, Seita.2G439900, Seita.7G066500, Seita.3G229100, Seita.9G262500, Seita.9G038300, Seita.7G180900, Seita.3G268500, Seita.8G242000, Seita.7G149600, Seita.1G080800, Seita.7G139200, Seita.3G244300, Seita.2G441700,
Seita.9G359300, Seita.6G174700, Seita.9G422800, Seita.9G309900, Seita.2G389000, Seita.6G138800, Seita.5G294700, Seita.1G195000, Seita.2G015600, Seita.6G160400, Seita.4G046300, Seita.7G103400, Seita.6G029500, Seita.4G043000, Seita.3G290600, Seita.6G033400, Seita.9G520200, Seita.5G100400, Seita.3G324900, Seita.9G441900, Seita.9G406300, Seita.9G388900, Seita.1G144500, Seita.4G237600, Seita.9G221200,
Seita.6G187400, Seita.1G018800, Seita.8G025600, Seita.9G047300, Seita.9G529200, Seita.2G419200, Seita.5G246200, Seita.5G155200, Seita.8G212900, Seita.3G298100, Seita.4G161500, Seita.3G032500, Seita.1G328900, Seita.3G005300, Seita.9G128300, Seita.3G107500, Seita.4G111200, Seita.5G052800, Seita.1G059200, Seita.6G008300, Seita.5G348700, Seita.3G077600, Seita.3G333200, Seita.3G288900, Seita.6G004600,
Seita.4G000800, Seita.7G314200, Seita.5G341400, Seita.1G046700, Seita.6G191000, Seita.2G123700, Seita.5G037100, Seita.8G114500, Seita.4G254000, Seita.2G441600, Seita.4G060000, Seita.5G421000, Seita.8G243500, Seita.3G180300, Seita.9G116600, Seita.1G192400, Seita.8G172500, Seita.4G087400, Seita.3G051700, Seita.2G186800, Seita.8G114300, Seita.8G120900, Seita.9G089000, Seita.7G053600, Seita.7G012700,
Seita.3G242600, Seita.2G123400, Seita.3G036000, Seita.8G161400, Seita.4G147200, Seita.1G374400, Seita.4G192200, Seita.8G192400, Seita.1G175200, Seita.7G091600, Seita.2G073400, Seita.5G310600, Seita.9G250900, Seita.3G074300, Seita.5G467500, Seita.5G006000, Seita.1G349200, Seita.1G127300, Seita.9G448300, Seita.6G233600, Seita.5G086900, Seita.6G146500, Seita.2G168500, Seita.1G373700, Seita.5G254300,
Seita.5G101500, Seita.3G212000, Seita.3G128900, Seita.5G302100, Seita.6G252200, Seita.9G295700, Seita.1G186100, Seita.3G255700, Seita.3G222400, Seita.5G423800, Seita.9G076300, Seita.7G159800, Seita.7G040400, Seita.6G088700, Seita.1G249900, Seita.3G378600, Seita.3G180600, Seita.3G396400, Seita.2G092300, Seita.3G008900, Seita.3G320100, Seita.9G059500, Seita.5G396700, Seita.7G113600, Seita.7G144700,
Seita.4G139000, Seita.1G087700, Seita.7G049000, Seita.7G276200, Seita.7G013400, Seita.6G255000, Seita.1G204500, Seita.6G014800, Seita.8G117400, Seita.3G293800, Seita.2G125800, Seita.9G349700, Seita.9G148300, Seita.9G370700, Seita.8G162000, Seita.9G396100, Seita.6G073300, Seita.6G042800, Seita.9G545000, Seita.9G391200, Seita.4G181000, Seita.6G077000, Seita.5G406200, Seita.8G172400, Seita.1G099500,
Seita.7G104700, Seita.8G207900, Seita.4G142100, Seita.5G073600, Seita.9G016800, Seita.6G126200, Seita.9G396200, Seita.2G402100, Seita.9G411700, Seita.7G333700, Seita.9G146500, Seita.7G225800, Seita.1G272600, Seita.2G409300, Seita.7G278700, Seita.3G116600, Seita.3G006800, Seita.8G110700, Seita.1G129600, Seita.9G125700, Seita.4G288100, Seita.5G358000, Seita.6G249300, Seita.1G337200, Seita.8G202100,
Seita.1G163100, Seita.1G036800, Seita.8G146700, Seita.2G055900, Seita.7G188800, Seita.5G127300, Seita.1G120200, Seita.5G402400, Seita.3G071100, Seita.8G080500, Seita.8G229000, Seita.9G196600, Seita.7G259400, Seita.6G193100, Seita.4G051900, Seita.5G002700, Seita.9G272300, Seita.9G172800, Seita.7G303600, Seita.9G561000, Seita.9G232700, Seita.4G175600, Seita.5G013100, Seita.3G090800, Seita.7G243300,
Seita.3G102900, Seita.9G336300, Seita.7G296700, Seita.6G108300, Seita.7G135000, Seita.6G113500, Seita.3G158300, Seita.1G200500, Seita.7G155000, Seita.4G102000, Seita.3G283700, Seita.8G012600, Seita.5G375400, Seita.2G246900, Seita.9G231000, Seita.2G233400, Seita.8G097300, Seita.3G357400, Seita.7G316100, Seita.4G228800, Seita.4G230200, Seita.8G165500, Seita.1G043500, Seita.6G095200, Seita.1G376900,
Seita.2G388400, Seita.5G342800, Seita.9G572800, Seita.9G472500, Seita.9G561100, Seita.7G111100, Seita.1G026500, Seita.2G275200, Seita.2G248100, Seita.9G004200, Seita.7G240900, Seita.3G231400, Seita.2G397700, Seita.1G092700, Seita.8G083400, Seita.5G432800, Seita.3G178800, Seita.5G468100, Seita.5G391500, Seita.2G330200, Seita.9G578700, Seita.9G431900, Seita.3G216300, Seita.4G100800, Seita.4G186700,
Seita.9G316100, Seita.5G011800, Seita.8G092900, Seita.2G163800, Seita.1G306400, Seita.9G215800, Seita.2G174000, Seita.3G392500, Seita.3G187700, Seita.1G275500, Seita.5G382400, Seita.3G288000, Seita.9G568600, Seita.8G177100, Seita.9G005200, Seita.1G019700, Seita.5G053300, Seita.4G161200, Seita.7G026800, Seita.6G155500, Seita.4G287500, Seita.9G066600, Seita.9G213600, Seita.6G248600, Seita.6G022200,
Seita.2G422800, Seita.8G156800, Seita.5G274800, Seita.3G100100, Seita.1G278700, Seita.1G310700, Seita.3G050300, Seita.2G000600, Seita.6G069300, Seita.3G088000, Seita.4G068600, Seita.9G131100, Seita.5G447700, Seita.9G560700, Seita.3G287900, Seita.5G416900, Seita.3G216000, Seita.5G137000, Seita.5G155700, Seita.9G292000, Seita.8G057200, Seita.1G361800, Seita.5G050900, Seita.5G304100, Seita.J026000,
Seita.9G137100, Seita.7G324900, Seita.3G200500, Seita.3G395200, Seita.3G345500, Seita.9G053300, Seita.J031400, Seita.6G128900, Seita.9G157200, Seita.2G285700, Seita.5G408800, Seita.9G139200, Seita.1G296900, Seita.5G323600, Seita.9G338000, Seita.8G164100, Seita.9G135300, Seita.3G052500, Seita.5G099700, Seita.6G122300, Seita.7G298100, Seita.6G204100, Seita.9G147700, Seita.5G191400, Seita.4G014200,
Seita.3G088400, Seita.9G120100, Seita.5G429300, Seita.5G076200, Seita.2G384600, Seita.5G235300, Seita.2G420800, Seita.2G280200, Seita.3G182100, Seita.5G004400, Seita.8G109400, Seita.2G327500, Seita.1G225700, Seita.1G359400, Seita.2G138200, Seita.5G090900, Seita.9G066200, Seita.7G207200, Seita.2G220500, Seita.4G264000, Seita.6G236300, Seita.1G380200, Seita.2G310400, Seita.2G102000, Seita.7G005600,
Seita.2G185800, Seita.9G370500, Seita.1G134400, Seita.7G028800, Seita.9G004900, Seita.7G316400, Seita.5G430300, Seita.4G013200, Seita.4G053400, Seita.3G262500, Seita.9G404200, Seita.2G204800, Seita.3G099600, Seita.9G367100, Seita.2G166700, Seita.9G279800, Seita.7G139800, Seita.2G103400, Seita.1G261300, Seita.6G239500, Seita.3G211400, Seita.9G497500, Seita.4G158600, Seita.1G042700, Seita.6G222200,
Seita.1G172600, Seita.5G279300, Seita.9G347300, Seita.2G283200, Seita.5G191600, Seita.3G105900, Seita.8G181500, Seita.9G123000, Seita.2G057500, Seita.5G382900, Seita.9G004300, Seita.2G171900, Seita.8G247900, Seita.2G044300, Seita.8G187600, Seita.9G045100, Seita.5G425800, Seita.3G364200, Seita.3G381600, Seita.9G248700, Seita.7G142900, Seita.9G152900, Seita.8G246300, Seita.1G204800, Seita.7G247800,
Seita.1G336300, Seita.2G037100, Seita.3G152200, Seita.J023400, Seita.8G106400, Seita.9G014500, Seita.6G153200, Seita.1G080300, Seita.9G035600, Seita.2G098300, Seita.7G276600, Seita.1G135700, Seita.9G017400, Seita.1G113700, Seita.2G097300, Seita.1G051800, Seita.2G280400, Seita.3G397900, Seita.8G068500, Seita.1G043300, Seita.9G055300, Seita.5G319300, Seita.1G125500, Seita.2G160100, Seita.9G455200,
Seita.5G208500, Seita.1G188900, Seita.9G170800, Seita.8G103600, Seita.2G338000, Seita.9G231600, Seita.4G193000, Seita.9G123200, Seita.6G056800, Seita.2G353600, Seita.5G282400, Seita.6G050500, Seita.6G067900, Seita.4G145400, Seita.9G457800, Seita.3G365700, Seita.2G437400, Seita.5G377400, Seita.6G206400, Seita.8G058800, Seita.2G141400, Seita.5G202500, Seita.3G324200, Seita.8G162400, Seita.3G256700,
Seita.6G008100, Seita.9G358900, Seita.9G054200, Seita.8G154900, Seita.6G232100, Seita.J029700, Seita.5G353900, Seita.4G181100, Seita.3G128400, Seita.3G076800, Seita.9G003100, Seita.7G102400, Seita.2G200200, Seita.7G275800, Seita.6G076900, Seita.4G204200, Seita.5G149200, Seita.5G244300, Seita.3G021100, Seita.9G141300, Seita.9G325300, Seita.9G256900, Seita.9G166000, Seita.5G365700, Seita.9G429900,
Seita.9G001000, Seita.2G180400, Seita.7G274400, Seita.9G282400, Seita.4G031300, Seita.3G191800, Seita.4G058000, Seita.8G063900, Seita.9G042900, Seita.2G075400, Seita.5G465100, Seita.3G403000, Seita.2G041500, Seita.4G159900, Seita.2G286500, Seita.6G243400, Seita.2G337900, Seita.8G215400, Seita.2G001200, Seita.1G174600, Seita.6G139900, Seita.6G075700, Seita.7G287800, Seita.5G002100, Seita.2G047000,
Seita.1G103900, Seita.7G089100, Seita.8G046300, Seita.5G258100, Seita.5G341800, Seita.8G220100, Seita.5G438900, Seita.9G446400, Seita.4G252000, Seita.5G188200, Seita.3G332500, Seita.7G278200, Seita.3G374300, Seita.5G212000, Seita.2G314100, Seita.9G544200, Seita.5G248700, Seita.8G097000, Seita.7G174600, Seita.9G005100, Seita.5G083400, Seita.4G233900, Seita.2G445000, Seita.1G263500, Seita.7G064600,
Seita.3G243300, Seita.5G192700, Seita.1G149600, Seita.1G227800, Seita.3G141900, Seita.9G566000, Seita.9G501900, Seita.6G135600, Seita.7G313100, Seita.5G403600, Seita.5G192900, Seita.5G366700, Seita.6G231100, Seita.3G263900, Seita.5G119000, Seita.2G357100, Seita.4G259000, Seita.3G009700, Seita.2G199100, Seita.4G079200, Seita.7G232000, Seita.3G062000, Seita.5G038600, Seita.2G153100, Seita.2G078400,
Seita.8G184200, Seita.7G094900, Seita.2G161600, Seita.3G384900, Seita.8G122000, Seita.5G468300, Seita.4G252800, Seita.5G059300, Seita.7G188600, Seita.4G021900, Seita.1G042200, Seita.5G228000, Seita.1G151400, Seita.2G165500, Seita.2G368600, Seita.3G164900, Seita.9G539900, Seita.5G427500, Seita.6G008600, Seita.9G023300, Seita.2G423200, Seita.7G012400, Seita.3G011400, Seita.9G571500, Seita.1G108000,
Seita.2G234600, Seita.2G445200, Seita.7G180700, Seita.8G141500, Seita.5G070200, Seita.5G264800, Seita.3G327000, Seita.9G073200, Seita.4G026900, Seita.2G322400, Seita.2G156100, Seita.4G273100, Seita.7G305200, Seita.3G087200, Seita.9G061500, Seita.2G194400, Seita.2G181100, Seita.4G133800, Seita.1G003800, Seita.5G142300, Seita.3G071500, Seita.7G219700, Seita.5G420900, Seita.3G066400, Seita.7G321500,
Seita.1G036000, Seita.8G145600, Seita.9G393800, Seita.9G041700, Seita.5G385700, Seita.3G398600, Seita.9G445600, Seita.2G093300, Seita.7G090900, Seita.8G193900, Seita.3G076000, Seita.7G289500, Seita.6G102400, Seita.5G366800, Seita.3G279900, Seita.8G164400, Seita.7G127000, Seita.9G312200, Seita.7G072300, Seita.8G162700, Seita.2G020300, Seita.1G087600, Seita.7G321700, Seita.2G058800, Seita.2G061300,
Seita.5G198700, Seita.4G162400, Seita.2G093500, Seita.9G059600, Seita.2G268800, Seita.2G319600, Seita.1G139200, Seita.3G287500, Seita.2G358800, Seita.6G124200, Seita.5G297300, Seita.8G104200, Seita.5G468400, Seita.9G115700, Seita.1G308000, Seita.9G317200, Seita.1G207500, Seita.4G119400, Seita.9G447900, Seita.8G018900, Seita.7G033500, Seita.2G062200, Seita.6G137400, Seita.4G129500, Seita.9G104500,
Seita.2G158600, Seita.3G001100, Seita.1G105600, Seita.6G134000, Seita.2G012300, Seita.9G400500, Seita.9G167100, Seita.9G461200, Seita.7G002300, Seita.7G305900, Seita.5G215000, Seita.7G195700, Seita.2G335400, Seita.9G570100, Seita.9G551000, Seita.3G378800, Seita.9G438400, Seita.6G061700, Seita.2G177800, Seita.8G142800, Seita.4G203200, Seita.7G069100, Seita.3G271100, Seita.6G100300, Seita.6G250800,
Seita.7G084200, Seita.6G105600, Seita.6G227800, Seita.4G014900, Seita.4G140400, Seita.6G019900, Seita.2G245700, Seita.2G059900, Seita.4G065000, Seita.5G164600, Seita.5G174200, Seita.1G287900, Seita.3G261900, Seita.8G059700, Seita.9G524000, Seita.3G384200, Seita.2G102100, Seita.4G191500, Seita.9G347700, Seita.2G232700, Seita.5G296700, Seita.8G019100, Seita.8G068000, Seita.7G162900, Seita.6G075100,
Seita.7G171300, Seita.6G021300, Seita.2G182200, Seita.9G446100, Seita.8G050000, Seita.6G188100, Seita.4G251400, Seita.2G037600, Seita.3G051000, Seita.8G159000, Seita.4G262600, Seita.1G005700, Seita.5G219700, Seita.4G113200, Seita.1G147800, Seita.6G247400, Seita.2G193200, Seita.3G157600, Seita.1G024800, Seita.3G207300, Seita.3G373300, Seita.3G269300, Seita.3G375800, Seita.2G392300, Seita.1G072900,
Seita.1G255900, Seita.5G047000, Seita.5G470000, Seita.1G020600, Seita.9G162300, Seita.1G198600, Seita.1G279800, Seita.6G219000, Seita.2G343400, Seita.1G333000, Seita.3G348400, Seita.1G205400, Seita.5G180300, Seita.3G376100, Seita.2G430300, Seita.3G060700, Seita.9G562800, Seita.2G193400, Seita.9G043800, Seita.3G403500, Seita.3G308800, Seita.1G370500, Seita.1G160400, Seita.5G278400, Seita.4G058200,
Seita.4G109700, Seita.5G370000, Seita.6G150500, Seita.7G122700, Seita.7G064700, Seita.8G088900, Seita.9G248200, Seita.4G045200, Seita.4G211500, Seita.7G136400, Seita.3G350200, Seita.6G152500, Seita.5G460400, Seita.3G394900, Seita.5G322200, Seita.9G456700, Seita.4G216300, Seita.5G193900, Seita.5G261700, Seita.6G094200, Seita.4G131600, Seita.2G288700, Seita.1G069200, Seita.7G216700, Seita.9G564900,
Seita.4G111900, Seita.7G091400, Seita.1G052600, Seita.4G048400, Seita.8G122900, Seita.8G138600, Seita.3G176000, Seita.7G138000, Seita.6G252600, Seita.6G151800, Seita.9G581100, Seita.3G057800, Seita.9G379300, Seita.2G276600, Seita.5G066800, Seita.5G190600, Seita.3G032900, Seita.7G149900, Seita.9G446300, Seita.3G161500, Seita.9G029900, Seita.3G189100, Seita.2G276500, Seita.3G290100, Seita.4G048900,
Seita.1G068500, Seita.4G110400, Seita.5G398000, Seita.6G255200, Seita.2G340200, Seita.4G010800, Seita.7G044000, Seita.3G216600, Seita.5G272500, Seita.5G285200, Seita.4G170000, Seita.5G466600, Seita.9G534900, Seita.9G520300, Seita.1G011600, Seita.2G404000, Seita.5G025200, Seita.4G038600, Seita.9G447500, Seita.2G432600, Seita.5G208600, Seita.9G369500, Seita.1G196500, Seita.4G240900, Seita.3G047200,
Seita.1G089800, Seita.9G330900, Seita.9G151800, Seita.6G207300, Seita.2G083300, Seita.9G522500, Seita.2G044800, Seita.1G259000, Seita.5G074000, Seita.4G031600, Seita.2G346200, Seita.8G030800, Seita.4G013600, Seita.3G058500, Seita.4G149100, Seita.5G041800, Seita.8G203200, Seita.4G025000, Seita.2G165600, Seita.3G367100, Seita.4G055400, Seita.5G069800, Seita.2G400400, Seita.5G095200, Seita.4G064500,
Seita.7G078300, Seita.2G033500, Seita.5G124200, Seita.5G167300, Seita.9G202000, Seita.7G100500, Seita.8G173300, Seita.1G275700, Seita.7G223800, Seita.2G415800, Seita.2G327600, Seita.1G346600, Seita.9G179800, Seita.3G026900, Seita.7G311200, Seita.1G319500, Seita.7G271500, Seita.3G126300, Seita.9G026500, Seita.7G128500, Seita.6G228800, Seita.9G135200, Seita.1G023900, Seita.4G157600, Seita.3G075200,
Seita.3G169400, Seita.7G255800, Seita.2G011800, Seita.3G103200, Seita.7G066300, Seita.5G031100, Seita.9G391100, Seita.3G174500, Seita.9G547600, Seita.9G161300, Seita.9G141800, Seita.7G057000, Seita.1G354100, Seita.8G137300, Seita.9G034900, Seita.6G075600, Seita.9G042000, Seita.1G288400, Seita.1G229800, Seita.9G343300, Seita.3G266400, Seita.3G280900, Seita.4G143300, Seita.9G002400, Seita.4G212000,
Seita.3G256900, Seita.1G046900, Seita.5G071000, Seita.5G392300, Seita.2G004600, Seita.9G470100, Seita.7G144500, Seita.3G300500, Seita.9G323900, Seita.7G212400, Seita.3G133800, Seita.8G121000, Seita.5G154700, Seita.2G374700, Seita.6G167400, Seita.9G178600, Seita.4G215100, Seita.5G315700, Seita.6G169500, Seita.2G384200, Seita.1G259400, Seita.J028300, Seita.9G346100, Seita.9G353200, Seita.1G146300,
Seita.6G226700, Seita.2G322300, Seita.9G019600, Seita.6G116100, Seita.7G161900, Seita.4G289500, Seita.4G260900, Seita.9G308900, Seita.1G213900, Seita.9G406400, Seita.8G197100, Seita.9G096300, Seita.5G313200, Seita.2G026800, Seita.5G058700, Seita.3G049600, Seita.9G123500, Seita.1G084100, Seita.2G344700, Seita.3G311200, Seita.9G578600, Seita.4G262400, Seita.1G167400, Seita.3G019000, Seita.9G131000,
Seita.6G054300, Seita.8G051100, Seita.9G353900, Seita.9G218000, Seita.2G408700, Seita.6G006300, Seita.2G201800, Seita.8G199700, Seita.9G321200, Seita.3G137600, Seita.8G243700, Seita.5G019700, Seita.5G389900, Seita.8G237400, Seita.7G245800, Seita.9G359000, Seita.4G280500, Seita.6G115300, Seita.2G435600, Seita.2G135800, Seita.2G071300, Seita.8G184600, Seita.4G097900, Seita.2G219200, Seita.7G040300,
Seita.4G003200, Seita.4G003400, Seita.8G132900, Seita.9G423300, Seita.3G016200, Seita.3G086900, Seita.9G271200, Seita.9G063900, Seita.5G023300, Seita.9G347400, Seita.3G068600, Seita.9G481400, Seita.9G251300, Seita.1G357400, Seita.1G128000, Seita.1G305000, Seita.8G235400, Seita.4G046200, Seita.5G286600, Seita.2G445100, Seita.4G290600, Seita.3G013500, Seita.5G329800, Seita.1G227100, Seita.5G376100

Regulon: Seita.3G064100 targets
